Organism: Oceanibacterium hippocampi. Proteins placed by automatic annotation (unreviewed entries).

Sub-pathway: 3-deoxy-D-manno-octulosonate from D-ribulose 5-phosphate
Step 2 of 3: 3-deoxy-8-phosphooctulonate synthase (EC 2.5.1.55). Genes: kdsA (OCH7691_02305, A0A1Y5T273)
  D-arabinose 5-phosphate + phosphoenolpyruvate + H2O = 3-deoxy-alpha-D-manno-2-octulosonate-8-phosphate + phosphate [RHEA:14053]

Pathway: 3-deoxy-D-manno-octulosonate biosynthesis (carbohydrate biosynthesis) in Oceanibacterium hippocampi.
